Organism: Bradyrhizobium nitroreducens. Proteins placed by automatic annotation (unreviewed entries).

Sub-pathway: L-glutamate 5-semialdehyde from L-glutamate
Step 1 of 2: glutamate 5-kinase (EC 2.7.2.11). Genes: proB (TSA1_28440, A0A2M6UI61)
  L-glutamate + ATP = L-glutamyl 5-phosphate + ADP [RHEA:14877]
Step 2 of 2: glutamate-5-semialdehyde dehydrogenase (EC 1.2.1.41). Genes: proA (TSA1_28425, A0A2M6UIB2)
  L-glutamate 5-semialdehyde + phosphate + NADP(+) = L-glutamyl 5-phosphate + NADPH + H(+) [RHEA:19541]

Sub-pathway: L-proline from L-glutamate 5-semialdehyde
Step 1 of 1: pyrroline-5-carboxylate reductase (EC 1.5.1.2). Genes: proC (TSA1_21190, A0A2M6UEK1)
  L-proline + NADP(+) = (S)-1-pyrroline-5-carboxylate + NADPH + 2 H(+) [RHEA:14109]
  L-proline + NAD(+) = (S)-1-pyrroline-5-carboxylate + NADH + 2 H(+) [RHEA:14105]

Pathway: L-proline biosynthesis (amino-acid biosynthesis) in Bradyrhizobium nitroreducens.
